Thiamine diphosphate biosynthesis in Leptospira andrefontaineae

Class: Cofactor biosynthesis. Proteins placed by automatic annotation (unreviewed entries).

Sub-pathway: 4-methyl-5-(2-phosphoethyl)-thiazole from 5-(2-hydroxyethyl)-4-methylthiazole
Step 1 of 1: hydroxyethylthiazole kinase (EC 2.7.1.50). Genes: thiM (EHO65_12020, A0A4R9H274)
  5-(2-hydroxyethyl)-4-methylthiazole + ATP = 4-methyl-5-(2-phosphooxyethyl)-thiazole + ADP + H(+) [RHEA:24212]

Sub-pathway: thiamine diphosphate from thiamine phosphate
Step 1 of 1: thiamine-phosphate kinase (EC 2.7.4.16). Genes: thiL (EHO65_00305, A0A4R9HCG9)
  thiamine phosphate + ATP = thiamine diphosphate + ADP [RHEA:15913]

Not placed at a step:
Member: phosphomethylpyrimidine synthase (EC 4.1.99.17). Genes: thiC (EHO65_19495, A0A4R9GXN3)
  5-amino-1-(5-phospho-beta-D-ribosyl)imidazole + S-adenosyl-L-methionine = 4-amino-2-methyl-5-(phosphooxymethyl)pyrimidine + CO + 5'-deoxyadenosine + formate + L-methionine + 3 H(+) [RHEA:24840]
Member: thiazole synthase (EC 2.8.1.10). Genes: thiG (EHO65_02825, A0A4R9HAT3)
  [ThiS sulfur-carrier protein]-C-terminal-Gly-aminoethanethioate + 2-iminoacetate + 1-deoxy-D-xylulose 5-phosphate = [ThiS sulfur-carrier protein]-C-terminal Gly-Gly + 2-[(2R,5Z)-2-carboxy-4-methylthiazol-5(2H)-ylidene]ethyl phosphate + 2 H2O + H(+) [RHEA:26297]
